Peptidoglycan recycling in Colwellia psychrerythraea

Class: Cell wall biogenesis. Proteins placed by automatic annotation (unreviewed entries).

Member: anhydro-N-acetylmuramic acid kinase (EC 2.7.1.170). Genes: anmK (ND2E_1654, A0A099KW90)
  1,6-anhydro-N-acetyl-beta-muramate + ATP + H2O = N-acetyl-D-muramate 6-phosphate + ADP + H(+) [RHEA:24952]
Member: N-acetylmuramic acid 6-phosphate etherase (EC 4.2.1.126). Genes: murQ (ND2E_3749, A0A099KJ11)
  N-acetyl-D-muramate 6-phosphate + H2O = N-acetyl-D-glucosamine 6-phosphate + (R)-lactate [RHEA:26410]
Member: UDP-N-acetylmuramate L-alanyl-gamma-D-glutamyl-meso-2,6-diaminoheptanedioate ligase (EC 6.3.2.45). Genes: mpl (ND2E_4079, A0A099KCS9)
  UDP-N-acetyl-alpha-D-muramate + L-alanyl-gamma-D-glutamyl-meso-2,6-diaminopimelate + ATP = UDP-N-acetyl-alpha-D-muramoyl-L-alanyl-gamma-D-glutamyl-meso-2,6-diaminopimelate + ADP + phosphate + H(+) [RHEA:29563]
